Lelliottia_amnigena_S28_bc28__testmultiplegenomes_RAST_fbamodel_SEED_model (TheMEMOLab/SalmonMicrobialGenomeAtlas_SMGA): Methane metabolism
Organism: Lelliottia amnigena
7 reactions and 10 genes.
The model file names no subsystems; reactions are grouped by the subsystem or pathway that their identifiers have in BiGG, VMH, KEGG or MetaCyc, so a group may be only a fragment of its pathway.

1. Hydrogen Coenzyme F420 oxidoreductase (rxn06299_c0), EC 1.12.98.1
   Coenzyme F420 + H2 ⇌ Reduced coenzyme F420  (cytosol_0)
   Genes: Lelliottia_amnigena_S28_bc28__testmultiplegenomes.RAST.CDS.342 or Lelliottia_amnigena_S28_bc28__testmultiplegenomes.RAST.CDS.3608

2. ATP:D-fructose-6-phosphate 1-phosphotransferase (rxn00545_c0), EC 2.7.1.11
   ATP + D-fructose-6-phosphate → ADP + H+ + D-fructose-1,6-bisphosphate  (cytosol_0)
   Genes: Lelliottia_amnigena_S28_bc28__testmultiplegenomes.RAST.CDS.488 or Lelliottia_amnigena_S28_bc28__testmultiplegenomes.RAST.CDS.2417

3. D-Fructose-1,6-bisphosphate 1-phosphohydrolase (rxn00549_c0), EC 3.1.3.11
   H2O + D-fructose-1,6-bisphosphate → Phosphate + D-fructose-6-phosphate  (cytosol_0)
   Genes: Lelliottia_amnigena_S28_bc28__testmultiplegenomes.RAST.CDS.1822 or Lelliottia_amnigena_S28_bc28__testmultiplegenomes.RAST.CDS.2425

4. D fructose 1 6 bisphosphate D glyceraldehyde 3 phosphate lyase glycerone phosphate forming (rxn00786_c0), EC 4.1.2.13
   D-fructose-1,6-bisphosphate ⇌ Glycerone-phosphate + Glyceraldehyde3-phosphate  (cytosol_0)
   Genes: Lelliottia_amnigena_S28_bc28__testmultiplegenomes.RAST.CDS.3203 or Lelliottia_amnigena_S28_bc28__testmultiplegenomes.RAST.CDS.3927

5. S-(hydroxymethyl)glutathione dehydrogenase (rxn04792_c0), EC 1.-.-.-, 1.1.1.284
   NAD + S-(Hydroxymethyl)glutathione ⇌ NADH + H+ + S-Formylglutathione  (cytosol_0)
   Genes: Lelliottia_amnigena_S28_bc28__testmultiplegenomes.RAST.CDS.99

6. S-Formylglutathione hydrolase (rxn00377_c0), EC 3.1.2.12
   H2O + S-Formylglutathione ⇌ GSH + Formate + H+  (cytosol_0)
   Genes: Lelliottia_amnigena_S28_bc28__testmultiplegenomes.RAST.CDS.3867

7. S-(hydroxymethyl)glutathione synthase (rxn04791_c0), EC 4.4.1.22
   GSH + Formaldehyde ⇌ S-(Hydroxymethyl)glutathione  (cytosol_0)
   Genes: unknown gene